A KEGG organism pathway
Organism: Hymenobacter swuensis (Prokaryotes > Bacteria > Bacteroidota > Hymenobacter)
The steps and any description are KEGG's general ones. This genome's genes are matched to them by orthology.

Genes:
- Hsw_2716: glycoside hydrolase family protein [K01190; EC 3.2.1.23]
- Hsw_2840: glycoside hydrolase family protein [K12373; EC 3.2.1.52]
- Hsw_3101: putative beta-hexosaminidase [K12373; EC 3.2.1.52]
- Hsw_2842: asparaginase [K01444; EC 3.5.1.26]
- Hsw_1827: glycoside hydrolase family protein [K01201; EC 3.2.1.45]
- Hsw_1828: O-glycosyl hydrolase [K01201; EC 3.2.1.45]
- Hsw_1832: glycoside hydrolase family protein [K01201; EC 3.2.1.45]

This pathway is Other glycan degradation - Hymenobacter swuensis.
KEGG pathway hsw00511
Class: Metabolism > Glycan biosynthesis and metabolism
